One subsystem of AGORA2 Aggregatibacter segnis 933 AAPH 107 59761 2565235, a genome-scale metabolic model of Aggregatibacter segnis 933 AAPH 107 59761 2565235, version 2.01: 16 reactions and 13 genes.

- 2-deoxy-D-ribose 5-phosphate(2-) ⇌ Acetaldehyde + Glyceraldehyde 3-phosphate in the cytosol. 2-Deoxy-D-ribose-5-phosphate acetaldehyde-lyase (EC 4.1.2.4), encoded by ADC59_RS01270.
- 2-Dehydro-3-deoxy-D-gluconate 6-phosphate ⇌ Glyceraldehyde 3-phosphate + Pyruvate in the cytosol. 2-dehydro-3-deoxy-D-gluconate-6-phosphate (EC 4.1.2.14), encoded by ADC59_RS01655 and ADC59_RS01655.
- Glyceraldehyde 3-phosphate + Sedoheptulose 7-phosphate ⇌ D-Erythrose 4-phosphate + D-Fructose 6-phosphate in the cytosol. Transaldolase (EC 2.2.1.2), encoded by ADC59_RS08085.
- Sedoheptulose 1,7-bisphosphate ⇌ Dihydroxyacetone phosphate + D-Erythrose 4-phosphate in the cytosol. Sedoheptulose 1,7-bisphosphate D-glyceraldehyde-3-phosphate-lyase (EC 4.1.2.13), encoded by ADC59_RS04095.
- D-Erythrose 4-phosphate + D-xylulose 5-phosphate(2-) ⇌ D-Fructose 6-phosphate + Glyceraldehyde 3-phosphate in the cytosol. Transketolase (EC 2.2.1.1), encoded by ADC59_RS08090.
- alpha-D-Ribose 5-phosphate + D-xylulose 5-phosphate(2-) ⇌ Glyceraldehyde 3-phosphate + Sedoheptulose 7-phosphate in the cytosol. Transketolase (EC 2.2.1.1), encoded by ADC59_RS08090.
- ATP + Sedoheptulose 7-phosphate → ADP + H+ + Sedoheptulose 1,7-bisphosphate in the cytosol. ATPSedoheptulose 7-phosphate 1-phosphotransferase (EC 2.7.1.11), encoded by ADC59_RS01855.
- beta-D-glucose 6-phosphate + NADP+ ⇌ 6-phospho-D-glucono-1,5-lactone + H+ + NADPH in the cytosol. beta-D-Glucose-6-phosphateNADP+ 1-oxoreductase (EC 1.1.1.49), encoded by ADC59_RS03020.
- 6-phospho-D-glucono-1,5-lactone + H2O → 6-Phospho-D-gluconate + H+ in the cytosol. 6-Phosphogluconolactonase (EC 3.1.1.31), encoded by ADC59_RS03015.
- 6-Phospho-D-gluconate + NADP+ → CO2 + NADPH + D-ribulose 5-phosphate(2-) in the cytosol. Phosphogluconate Dehydrogenase (EC 1.1.1.351, 1.1.1.44), encoded by ADC59_RS02995.
- D-ribulose 5-phosphate(2-) ⇌ D-xylulose 5-phosphate(2-) in the cytosol. Ribulose 5-Phosphate 3-Epimerase (EC 5.1.3.1), encoded by ADC59_RS01330.
- alpha-D-Ribose 5-phosphate ⇌ D-ribulose 5-phosphate(2-) in the cytosol. Ribose-5-Phosphate Isomerase (EC 5.3.1.6), encoded by ADC59_RS01665.
- 6-Phospho-D-gluconate + NAD+ → CO2 + NADH + D-ribulose 5-phosphate(2-) in the cytosol. phosphogluconate dehydrogenase, NAD-dependent, encoded by ADC59_RS02995.
- D-Glucose 6-phosphate + NADP+ → 6-phospho-D-glucono-1,5-lactone + H+ + NADPH in the cytosol. glucose 6-phosphate dehydrogenase, encoded by ADC59_RS03020.
- ATP + D-gluconate → 6-Phospho-D-gluconate + ADP + H+ in the cytosol. gluconokinase (EC 2.7.1.12), encoded by ADC59_RS06395.
- ATP + alpha-D-Ribose 5-phosphate ⇌ AMP + H+ + 5-Phospho-alpha-D-ribose 1-diphosphate in the cytosol. Phosphoribosylpyrophosphate Synthetase (EC 2.7.6.1), encoded by ADC59_RS02235.

Subsystem: Pentose phosphate pathway